phosphatidate metabolism, as a signaling molecule

Organism: Panicum virgatum
Source: SwitchgrassCyc enzyme list, placed on PMN pathways by enzyme name (computationally predicted pathway/genome database)

Reactions in order:
1. a 1,2-diacyl-sn-glycerol 3-diphosphate + H2O => a phosphatidate + phosphate + H+ (EC 3.6.1.75; RXN-11277)
   enzyme: diacylglycerol pyrophosphate phosphatase, encoded by Pavir.4KG308800, Pavir.6NG229100, Pavir.2KG210000, Pavir.3NG183387, Pavir.5NG087543, Pavir.3NG183374, Pavir.5NG454400, Pavir.6KG215200, Pavir.3KG281227, Pavir.3KG281000, Pavir.5KG484600, Pavir.2NG193800, Pavir.4NG182900
   follows step 5
2. a 1-phosphatidyl-1D-myo-inositol 4,5-bisphosphate + H2O => a 1,2-diacyl-sn-glycerol + D-myo-inositol (1,4,5)-trisphosphate + H+ (EC 3.1.4.11; 3.1.4.11-RXN)
   enzyme: 1-phosphatidylinositol-4,5-bisphosphate phosphodiesterase, encoded by Pavir.8KG254700, Pavir.8KG018100, Pavir.2KG241501, Pavir.2KG032900, Pavir.3NG142409, Pavir.9KG478600, Pavir.3KG124800, Pavir.3KG006444, Pavir.9NG686100, Pavir.8NG006900, Pavir.2NG612500, Pavir.2NG588520
3. ATP + a 1,2-diacyl-sn-glycerol => H+ + a phosphatidate + ADP (EC 2.7.1.107; DIACYLGLYKIN-RXN)
   enzyme: diacylglycerol kinase, encoded by Pavir.7KG404600, Pavir.2KG528500, Pavir.6NG180006, Pavir.6NG083400, Pavir.1NG517000, Pavir.2KG411501, Pavir.5NG531800, Pavir.3NG311828, Pavir.5NG544500, Pavir.3NG062300, Pavir.6KG093430, Pavir.6KG081300, Pavir.9KG546400, Pavir.9KG382500, Pavir.6KG081400, Pavir.6KG081900, Pavir.3KG065100, Pavir.3KG497800, Pavir.1KG528600, Pavir.5KG574300, Pavir.7NG388100, Pavir.9NG773100, Pavir.9NG518200, Pavir.2NG404700
4. a phosphatidylcholine + H2O => a phosphatidate + choline + H+ (EC 3.1.4.4; PHOSCHOL-RXN)
   enzyme: phosphatidylcholine cholineesterase, encoded by Pavir.2NG522546, Pavir.8KG382602, Pavir.4KG319500, Pavir.4KG340400, Pavir.2KG125248, Pavir.2KG125500, Pavir.1NG050900, Pavir.2KG337500, Pavir.2KG389800, Pavir.3NG249579, Pavir.3NG234641, Pavir.5NG218900, Pavir.5NG073000, Pavir.9KG363200, Pavir.3NG146300, Pavir.3NG201500, Pavir.9KG400400, Pavir.9KG017960, Pavir.9KG569800, Pavir.6KG259300, Pavir.3KG156100, Pavir.3KG229158, Pavir.1KG015693, Pavir.5KG192600, Pavir.5KG070200, Pavir.8NG324100, Pavir.4NG186300, Pavir.9NG541000, Pavir.9NG002000, Pavir.4NG258300, Pavir.2NG336012, Pavir.9NG496500, Pavir.2NG456800, Pavir.9NG779400
5. a phosphatidate + ATP <=> a 1,2-diacyl-sn-glycerol 3-diphosphate + ADP (EC 2.7.4; RXN-13336)
   no enzyme is linked to this step in the database
   follows step 1, 3

Genes (83): Pavir.4KG308800, Pavir.6NG229100, Pavir.2KG210000, Pavir.3NG183387, Pavir.5NG087543, Pavir.3NG183374, Pavir.5NG454400, Pavir.6KG215200, Pavir.3KG281227, Pavir.3KG281000, Pavir.5KG484600, Pavir.2NG193800, Pavir.4NG182900, Pavir.8KG254700, Pavir.8KG018100, Pavir.2KG241501, Pavir.2KG032900, Pavir.3NG142409, Pavir.9KG478600, Pavir.3KG124800, Pavir.3KG006444, Pavir.9NG686100, Pavir.8NG006900, Pavir.2NG612500, Pavir.2NG588520, Pavir.7KG404600, Pavir.2KG528500, Pavir.6NG180006, Pavir.6NG083400, Pavir.1NG517000, Pavir.2KG411501, Pavir.5NG531800, Pavir.3NG311828, Pavir.5NG544500, Pavir.3NG062300, Pavir.6KG093430, Pavir.6KG081300, Pavir.9KG546400, Pavir.9KG382500, Pavir.6KG081400, Pavir.6KG081900, Pavir.3KG065100, Pavir.3KG497800, Pavir.1KG528600, Pavir.5KG574300, Pavir.7NG388100, Pavir.9NG773100, Pavir.9NG518200, Pavir.2NG404700, Pavir.2NG522546, Pavir.8KG382602, Pavir.4KG319500, Pavir.4KG340400, Pavir.2KG125248, Pavir.2KG125500, Pavir.1NG050900, Pavir.2KG337500, Pavir.2KG389800, Pavir.3NG249579, Pavir.3NG234641, Pavir.5NG218900, Pavir.5NG073000, Pavir.9KG363200, Pavir.3NG146300, Pavir.3NG201500, Pavir.9KG400400, Pavir.9KG017960, Pavir.9KG569800, Pavir.6KG259300, Pavir.3KG156100, Pavir.3KG229158, Pavir.1KG015693, Pavir.5KG192600, Pavir.5KG070200, Pavir.8NG324100, Pavir.4NG186300, Pavir.9NG541000, Pavir.9NG002000, Pavir.4NG258300, Pavir.2NG336012, Pavir.9NG496500, Pavir.2NG456800, Pavir.9NG779400

Identifier: PWY-7039
Synonyms: PA metabolism
Pathway class: Phospholipid Biosynthesis
Evidence in the reference record: computational

Summary (from the reference record of this pathway):
Phosphatidate (PA) is an intermediate in structural lipid biosynthesis (see phospholipid biosynthesis II and triacylglycerol biosynthesis). PA has also emerged as an important second messenger in plants as it was known for animals. In plants, PA is rapidly and transiently generated in response to a number of biotic (pathogens) and abiotic (such as cold and salt stress) stimulates (reviewed in [PMID 16023886]). Using a so-called differential labeling method, it was shown that there are two pathways, the phospholipase C and diacylglycerol kinase pathway (PLC pathway), and the phospholipase D pathway (PLD pathway), that generate PA as a signaling molecule in response to environmental signals (reviewed in [PMID 19394438]). In the PLC pathway, phosphatidylinositol-4,5-bisphosphate, derived from phosphatidylinositol, is converted to diacylglycerol which is rapidly phosphorylated to PA. In the PLD pathway, PA is directly formed from structural lipid phosphatidylcholine. The two pathways are differentially activated in response to different stimulates [PMID 16023886]. Once formed, PA can be further converted to diacylglycerol pyrophosphate (DGPP) by PA kinase (reviewed in [PMID 16469533]). This is a possible mechanism in PA attenuation. Interestingly, mammals do not seem to have PA kinase activity.
